EMBL GEMs Bacillus shacheensis HNA 14: Glycine, serine and threonine metabolism
Organism: Bacillus shacheensis HNA 14
3 reactions and 8 genes.
The model file names no subsystems; reactions are grouped by the subsystem or pathway that their identifiers have in BiGG, VMH, KEGG or MetaCyc, so a group may be only a fragment of its pathway.

1. Betaine-aldehyde dehydrogenase (BETALDHx), EC 1.2.1.8
   Betaine aldehyde + H2O + NAD+ → Glycine betaine + 2 H+ + NADH  (cytosol)
   Genes: WP_059105486.1 or WP_059105611.1

2. Glycine-cleavage complex (GCCa), EC 1.4.4.2
   Glycine + H+ + Lipoylprotein → CO2 + S Aminomethyldihydrolipoylprotein  (cytosol)
   Genes: WP_059103259.1 and WP_059103260.1

3. 2-Oxobutanoate dehydrogenase, cytosolic (OBDHc)
   2-Oxobutanoate + CoA + NAD+ → CO2 + NADH + Propanoyl-CoA  (cytosol)
   Genes: WP_059103041.1 and WP_059104416.1 and WP_059104417.1 and WP_059104928.1

Genes: WP_059105486.1, WP_059105611.1, WP_059103259.1, WP_059103260.1, WP_059103041.1, WP_059104416.1, WP_059104417.1, WP_059104928.1